Bacillus kandeliae FJAT-52991
=============================

Carbohydrate-active enzymes of this genome, by CAZy family (locus or protein name [GenBank protein]).
Taxonomy ID: 3129297
Lineage: cellular organisms; Bacteria; Bacillati; Bacillota; Bacilli; Caryophanales; Bacillaceae; Bacillus
Glycoside Hydrolases (GH) in 14 proteins; GlycosylTransferases (GT) in 24 proteins; Carbohydrate Esterases (CE) in 7 proteins; Carbohydrate-Binding Modules (CBM) in 11 proteins

GH3 (1): WDJ61_18195 [WXB93124.1]
GH13 (1): WDJ61_04925 [WXB93976.1]
GH16 (1): WDJ61_07960 [WXB94549.1]
GH23 (1): WDJ61_05080 [WXB94004.1]
GH25 (1): WDJ61_09595 [WXB91535.1]
GH31 (1): WDJ61_03675 [WXB93760.1]
GH73 (2): WDJ61_17095 [WXB92919.1]; WDJ61_17090 [WXB92918.1]
GHnc (2): WDJ61_07545 [WXB94470.1]; WDJ61_04070 [WXB93833.1]
GHnc+GT4 (1): WDJ61_12285 [WXB92033.1]
GT2 (4): WDJ61_14000 [WXB92360.1]; WDJ61_09240 [WXB94787.1]; WDJ61_13315 (fragment) [WXB92228.1]; WDJ61_09805 [WXB91573.1]
GT4 (6): WDJ61_02135 [WXB93490.1]; WDJ61_11000 (BshA) [WXB91794.1]; WDJ61_02140 [WXB93491.1]; WDJ61_17055 [WXB92911.1]; WDJ61_17075 [WXB92915.1]; WDJ61_02125 [WXB93488.1]
GT5 (1): WDJ61_14170 (GlgA) [WXB92392.1]
GT26 (1): WDJ61_17060 [WXB92912.1]
GT28 (1): WDJ61_06395 (MurG) [WXB94256.1]
GT35 (1): WDJ61_14165 [WXB92391.1]
GT51 (4): WDJ61_04605 [WXB93915.1]; WDJ61_10910 [WXB91777.1]; WDJ61_17450 [WXB92986.1]; WDJ61_14425 [WXB92416.1]
GT119 (3): WDJ61_06195 [WXB94216.1]; WDJ61_06390 (SpovE) [WXB94255.1]; WDJ61_15385 [WXB92594.1]
GTnc (2): WDJ61_01775 [WXB93429.1]; WDJ61_16335 (PseG) [WXB92772.1]
CE4 (6): WDJ61_09545 [WXB94877.1]; WDJ61_07065 [WXB94381.1]; WDJ61_00940 [WXB93319.1]; WDJ61_04055 (PdaA) [WXB94828.1]; WDJ61_14830 [WXB92490.1]; WDJ61_07835 [WXB94526.1]
CE14 (1): WDJ61_11005 (Bshb1) [WXB91795.1]
CBM48+GH13 (1): WDJ61_14185 (GlgB) [WXB92395.1]
CBM50 (4): WDJ61_08305 [WXB94865.1]; WDJ61_16585 [WXB92820.1]; WDJ61_12995 (SafA) [WXB92165.1]; WDJ61_13145 (SpoviD) [WXB92195.1]
CBM50+CBM50 (1): WDJ61_16580 [WXB92819.1]
CBM50+CBM50+CBM50+CBM50+CBM50+CBM50+CBM50 (1): WDJ61_16490 [WXB92803.1]
CBM50+CBM50+CBM50+CBM50+CBM50+CBM50+CBM50+CBM50 (1): WDJ61_02910 [WXB93618.1]
CBM50+CBM50+CBM50+GH18 (1): WDJ61_03040 [WXB93641.1]
CBM66 (1): WDJ61_18260 [WXB93136.1]
CBM68+GH13 (1): WDJ61_13945 (PulA) [WXB92349.1]